Alginate biosynthesis in Leptolinea tardivitalis

Class: Glycan biosynthesis. Proteins placed by automatic annotation (unreviewed entries).

Other members. Genes: ADM99_08665 (A0A0P6XQ80)
